Organism: Mangrovimicrobium sediminis. Proteins placed by automatic annotation (unreviewed entries).

Sub-pathway: 2-hydroxy-3-oxobutyl phosphate from D-ribulose 5-phosphate
Step 1 of 1: 3,4-dihydroxy-2-butanone-4-phosphate synthase (EC 4.1.99.12). Genes: ribB (E4634_03865, A0A4Z0M6L0), ribB (E4634_01825, A0A4Z0M907)
  D-ribulose 5-phosphate = (2S)-2-hydroxy-3-oxobutyl phosphate + formate + H(+) [RHEA:18457]

Sub-pathway: 5-amino-6-(D-ribitylamino)uracil from GTP
Step 1 of 4: GTP cyclohydrolase II (EC 3.5.4.25). Genes: ribA (E4634_01855, A0A4Z0M8D6)
  GTP + 4 H2O = 2,5-diamino-6-hydroxy-4-(5-phosphoribosylamino)-pyrimidine + formate + 2 phosphate + 3 H(+) [RHEA:23704]
Step 2 of 4: diaminohydroxyphosphoribosylaminopyrimidine deaminase (EC 3.5.4.26); 5-amino-6-(5-phosphoribosylamino)uracil reductase (EC 1.1.1.193). Genes: ribD (E4634_01815, A0A4Z0M901)
  2,5-diamino-6-hydroxy-4-(5-phosphoribosylamino)-pyrimidine + H2O + H(+) = 5-amino-6-(5-phospho-D-ribosylamino)uracil + NH4(+) [RHEA:21868]
  5-amino-6-(5-phospho-D-ribitylamino)uracil + NADP(+) = 5-amino-6-(5-phospho-D-ribosylamino)uracil + NADPH + H(+) [RHEA:17845]

Sub-pathway: riboflavin from 2-hydroxy-3-oxobutyl phosphate and 5-amino-6-(D-ribitylamino)uracil
Step 1 of 2: 6,7-dimethyl-8-ribityllumazine synthase (EC 2.5.1.78). Genes: ribE (E4634_01830, A0A4Z0M803)
  (2S)-2-hydroxy-3-oxobutyl phosphate + 5-amino-6-(D-ribitylamino)uracil = 6,7-dimethyl-8-(1-D-ribityl)lumazine + phosphate + 2 H2O + H(+) [RHEA:26152]

Pathway: riboflavin biosynthesis (cofactor biosynthesis) in Mangrovimicrobium sediminis.
